Organism: Eucalyptus grandis
Source: MapMan bin assignment (MapMan 3, Phytozome 201)

Genes assigned to this bin (1):
- thymidine

MapMan bin: nucleotide metabolism > synthesis > pyrimidines
Identifier: 23.1.1.1011
Parent bin: nucleotide metabolism > synthesis > pyrimidine
